One subsystem of Gut microbiome atlas model msp_1844, a genome-scale metabolic model of unclassified Phascolarctobacterium (metagenomic species pangenome msp_1844): 9 reactions.
The model file names no subsystems; reactions are grouped by the subsystem or pathway that their identifiers have in BiGG, VMH, KEGG or MetaCyc, so a group may be only a fragment of its pathway.

1. ATP:4-amino-5-hydroxymethyl-2-methylpyrimidine 5-phosphotransferase, EC 2.7.1.49
   ATP + Toxopyrimidine → ADP + 4-Amino-5-phosphomethyl-2-methylpyrimidine  (cytosol)

2. ATP:4-amino-2-methyl-5-phosphomethylpyrimidine phosphotransferase, EC 2.7.4.7
   ATP + 4-Amino-5-phosphomethyl-2-methylpyrimidine ⇌ ADP + 4-Amino-2-methyl-5-diphosphomethylpyrimidine  (cytosol)

3. 2-Methyl-4-amino-5-hydroxymethylpyrimidine-diphosphate:4-methyl-5-, EC 2.5.1.3
   H+ + 4-Methyl-5--2-phosphoethyl-thiazole + 4-Amino-2-methyl-5-diphosphomethylpyrimidine ⇌ PPi + Thiamine phosphate  (cytosol)

4. thiamin phosphatase, extracellular, EC 3.1.3.-, 3.1.3.2
   H2O + Thiamine phosphate → Phosphate + H+ + Thiamin  (cytosol)

5. ATP:thiamin pyrophosphotransferase, EC 2.7.6.2
   ATP + Thiamin → AMP + TPP  (cytosol)

6. Thiamin diphosphate phosphohydrolase, EC 3.6.1.15
   H2O + TPP → Phosphate + H+ + Thiamine phosphate  (cytosol)

7. ATP:thiamin pyrophosphotransferase, EC 2.7.4.15, 2.7.6.2
   ATP + TPP ⇌ ADP + Thiamin triphosphate  (cytosol)

8. ATP:4-methyl-5-(2-hydroxyethyl)-thiazole 2-phosphotransferase, EC 2.7.1.50
   ATP + 4-Methyl-5--2-hydroxyethyl-thiazole → ADP + 4-Methyl-5--2-phosphoethyl-thiazole  (cytosol)

9. 1-Deoxy-D-xylulose-5-phosphate pyruvate-lyase (carboxylating), EC 2.2.1.7
   Pyruvate + H+ + Glyceraldehyde3-phosphate → CO2 + 1-deoxy-D-xylulose5-phosphate  (cytosol)

Subsystem: Thiamine metabolism